desipramine pharmacokinetics pathway
Canis lupus familiaris, Rat Genome Database Pathway Ontology annotations

The pathway of processing - absorption, distribution, metabolism or elimination - of desipramine. Genetic variations can result in changes in the availability of the drug.

Identifier: PW:0002089
Parent terms: is a desipramine drug pathway
Evidence codes: ISO sequence orthology

Genes annotated directly (3):
- SLC6A2 (solute carrier family 6 member 2): ISO from SMPDB
- CYP2D15 (cytochrome P450 2D): ISO from SMPDB
- SLC6A4 (solute carrier family 6 member 4): ISO from SMPDB
